Pathway: ornithine translocase deficiency pathway
Species: Canis lupus familiaris
Database: Rat Genome Database Pathway Ontology annotations
Description: An inherited condition resulting from alterations in the urea cycle pathway.
Identifier: PW:0002563
Synonyms: hyperornithinemia-hyperammonemia-homocitrullinemia syndrome pathway
Parent terms: is a inborn error of urea cycle pathway
Evidence codes: ISO sequence orthology

Genes annotated directly: ISO from SMPDB (20):
ALDH4A1, ARG1, ASL, ASS1, CPS1, DAO, EPRS1, GAMT, GATM, GLUD1, GOT1, LOC100855552, LOC477562, NOS1, OAT, OTC, P4HA3, PYCR2, RARS2, SLC25A15
